XMP biosynthesis via salvage pathway in Devosia riboflavina

Class: Purine metabolism. Proteins placed by automatic annotation (unreviewed entries).

Sub-pathway: XMP from xanthine
Step 1 of 1: xanthine phosphoribosyltransferase (EC 2.4.2.22); hypoxanthine phosphoribosyltransferase (EC 2.4.2.8). Genes: gpt (JP75_12825, A0A087M1W2)
  XMP + diphosphate = xanthine + 5-phospho-alpha-D-ribose 1-diphosphate [RHEA:10800]
  GMP + diphosphate = guanine + 5-phospho-alpha-D-ribose 1-diphosphate [RHEA:25424]
  IMP + diphosphate = hypoxanthine + 5-phospho-alpha-D-ribose 1-diphosphate [RHEA:17973]
